Pentose phosphate pathway in Palaeococcus pacificus DY20341

Class: Carbohydrate degradation. Proteins placed by automatic annotation (unreviewed entries).

Sub-pathway: D-ribose 5-phosphate from D-ribulose 5-phosphate (non-oxidative stage)
Step 1 of 1: ribose-5-phosphate isomerase (EC 5.3.1.6). Genes: rpiA (PAP_10255, A0A075LWJ2)
  aldehydo-D-ribose 5-phosphate = D-ribulose 5-phosphate [RHEA:14657]
